Protein biosynthesis > ribosome biogenesis > rRNA biosynthesis > post-transcriptional rRNA modification
Digitaria exilis, MapMan bin assignment (PLAZA 5.0)

Identifier: 17.1.1.2
Parent bin: Protein biosynthesis > ribosome biogenesis > rRNA biosynthesis
Child terms with annotated genes: Protein biosynthesis > ribosome biogenesis > rRNA biosynthesis > post-transcriptional rRNA modification > methylation (15); Protein biosynthesis > ribosome biogenesis > rRNA biosynthesis > post-transcriptional rRNA modification > pseudouridylation (7)

Protein biosynthesis > ribosome biogenesis > rRNA biosynthesis > post-transcriptional rRNA modification > methylation (15):
Dexi5A01G0030390, Dexi9B01G0034450, Dexi1B01G0029420, Dexi9A01G0035700, Dexi1A01G0001960, Dexi5B01G0030700, Dexi1A01G0006150, Dexi9B01G0034360, Dexi2A01G0035970, Dexi2B01G0034650, Dexi9B01G0040790, Dexi2A01G0027850, Dexi9A01G0041610, Dexi1A01G0030500, Dexi9A01G0035790

Protein biosynthesis > ribosome biogenesis > rRNA biosynthesis > post-transcriptional rRNA modification > pseudouridylation (7):
Dexi3A01G0019620 Dexi3B01G0020140 Dexi5A01G0011450 Dexi5B01G0011750 Dexi8A01G0013250 Dexi8B01G0011980 Dexi9A01G0012410
